MapMan bin: Lipid metabolism > glycerolipid biosynthesis > phosphatidate > mitochondrial lysophosphatidate biosynthesis
Species: Oryza sativa ssp. indica
Database: MapMan bin assignment (PLAZA 5.0)
Identifier: 5.2.1.3
Parent bin: Lipid metabolism > glycerolipid biosynthesis > phosphatidate
Child terms with annotated genes: Lipid metabolism > glycerolipid biosynthesis > phosphatidate > mitochondrial lysophosphatidate biosynthesis > glycerol-3-phosphate acyltransferase (GPAT1-3) (7)

Lipid metabolism > glycerolipid biosynthesis > phosphatidate > mitochondrial lysophosphatidate biosynthesis > glycerol-3-phosphate acyltransferase (GPAT1-3) (7):
OsR498G0100737000.01, OsR498G0100836600.01, OsR498G0101593500.01, OsR498G0307320700.01, OsR498G0510274800.01, OsR498G1120723300.01, OsR498G1221886900.01
